# Novacetimonas hansenii GK-1

Carbohydrate-active enzymes of this genome, by CAZy family (locus or protein name [GenBank protein]).
Taxonomy ID: 436
Lineage: cellular organisms; Bacteria; Pseudomonadati; Pseudomonadota; Alphaproteobacteria; Acetobacterales; Acetobacteraceae; Novacetimonas
Glycoside Hydrolases (GH) in 39 proteins; GlycosylTransferases (GT) in 48 proteins; Carbohydrate Esterases (CE) in 3 proteins; Carbohydrate-Binding Modules (CBM) in 5 proteins

GH3
  QPJGK1_29780 [BFW47762.1]
  QPJGK1_28330 [BFW47617.1]
GH8
  QPJGK1_29700 [BFW47754.1]
GH13
  QPJGK1_08310 [BFW45615.1]
GH15
  QPJGK1_08260 [BFW45610.1]
GH20
  QPJGK1_07410 [BFW45525.1]
  QPJGK1_05120 [BFW45296.1]
  QPJGK1_05220 [BFW45306.1]
GH23
  QPJGK1_28340 [BFW47618.1]
  QPJGK1_07190 [BFW45503.1]
  QPJGK1_09460 [BFW45730.1]
  QPJGK1_18120 [BFW46596.1]
  QPJGK1_01150 [BFW44899.1]
  QPJGK1_01850 [BFW44969.1]
  QPJGK1_27180 [BFW47502.1]
  QPJGK1_17480 [BFW46532.1]
GH24
  QPJGK1_32190 [BFW48003.1]
  QPJGK1_33460 [BFW48130.1]
GH27
  QPJGK1_07470 [BFW45531.1]
GH37
  QPJGK1_24020 [BFW47186.1]
GH76
  QPJGK1_21260 [BFW46910.1]
GH77
  QPJGK1_08320 (MalQ) [BFW45616.1]
GH89
  QPJGK1_07460 [BFW45530.1]
GH92
  QPJGK1_06600 [BFW45444.1]
  QPJGK1_21340 (fragment) [BFW46918.1]
GH102
  QPJGK1_31170 [BFW47901.1]
GH103
  QPJGK1_10820 [BFW45866.1]
GH108
  QPJGK1_32840 [BFW48068.1]
GH144
  QPJGK1_04570 [BFW45241.1]
GH171
  QPJGK1_05130 [BFW45297.1]
GH186
  QPJGK1_25520 [BFW47336.1]
GHnc
  QPJGK1_21000 [BFW46884.1]
GT2
  QPJGK1_29740 [BFW47758.1]
  QPJGK1_22740 [BFW47058.1]
  QPJGK1_23570 [BFW47141.1]
  QPJGK1_06550 [BFW45439.1]
  QPJGK1_19940 [BFW46778.1]
  QPJGK1_22250 [BFW47009.1]
  QPJGK1_25530 (MdoH) [BFW47337.1]
  QPJGK1_11500 [BFW45934.1]
  QPJGK1_04700 [BFW45254.1]
GT2+GT4
  QPJGK1_22550 (fragment) [BFW47039.1]
GT2+GTnc
  QPJGK1_23550 [BFW47139.1]
  QPJGK1_25160 [BFW47300.1]
  QPJGK1_23540 [BFW47138.1]
GT4
  QPJGK1_22910 [BFW47075.1]
  QPJGK1_09730 [BFW45757.1]
  QPJGK1_23270 [BFW47111.1]
  QPJGK1_04780 [BFW45262.1]
  QPJGK1_28440 [BFW47628.1]
  QPJGK1_23060 [BFW47090.1]
  QPJGK1_28560 [BFW47640.1]
  QPJGK1_21380 [BFW46922.1]
  QPJGK1_25140 [BFW47298.1]
  QPJGK1_28590 [BFW47643.1]
  QPJGK1_16220 [BFW46406.1]
  QPJGK1_22940 [BFW47078.1]
  QPJGK1_04730 [BFW45257.1]
  QPJGK1_14010 [BFW46185.1]
GT4+GTnc
  QPJGK1_04710 [BFW45255.1]
GT5
  QPJGK1_08360 (GlgA) [BFW45620.1]
GT9
  QPJGK1_11120 [BFW45896.1]
  QPJGK1_16200 [BFW46404.1]
GT19
  QPJGK1_11160 (LpxB) [BFW45900.1]
GT20
  QPJGK1_31960 [BFW47980.1]
  QPJGK1_26290 (OtsA) [BFW47413.1]
GT21
  QPJGK1_17530 (HpnI) [BFW46537.1]
GT28
  QPJGK1_11800 (MurG) [BFW45964.1]
GT30
  QPJGK1_10190 (WaaA) [BFW45803.1]
GT32
  QPJGK1_08140 [BFW45598.1]
GT51
  QPJGK1_24380 [BFW47222.1]
GT84+GH189+GH94
  QPJGK1_07970 [BFW45581.1]
GT107
  QPJGK1_23040 [BFW47088.1]
GT119
  QPJGK1_11790 [BFW45963.1]
  QPJGK1_28870 (RodA) [BFW47671.1]
CE4
  QPJGK1_31710 (PuuE) [BFW47955.1]
CE9
  QPJGK1_05210 (NagA) [BFW45305.1]
CE11
  QPJGK1_11880 (LpxC) [BFW45972.1]
CBM48+GH13
  QPJGK1_05050 (Glgx_1) [BFW45289.1]
  QPJGK1_08350 (Glgb_2) [BFW45619.1]
  QPJGK1_05060 (Glgb_1) [BFW45290.1]
  QPJGK1_08330 (TreZ) [BFW45617.1]
  QPJGK1_08340 (Glgx_2) [BFW45618.1]